MapMan bin: Photosynthesis > calvin cycle > ribulose-1,5-bisphosphat carboxylase/oxygenase (RuBisCo) activity > RuBisCo assembly > assembly factor (RAF2)
Species: Spirodela polyrhiza
Database: MapMan bin assignment (PLAZA 5.0)
Identifier: 1.2.1.2.6
Parent bin: Photosynthesis > calvin cycle > ribulose-1,5-bisphosphat carboxylase/oxygenase (RuBisCo) activity > RuBisCo assembly

Genes assigned to this bin (1):
- Spipo11G0015500
